Nitrotoluene degradation - Corynebacterium propinquum
KEGG pathway cprp00633
Organism: Corynebacterium propinquum (Prokaryotes > Bacteria > Actinomycetota > Corynebacterium)
The steps and any description are KEGG's general ones. This genome's genes are matched to them by orthology.
Class: Metabolism > Xenobiotics biodegradation and metabolism

## Reactions
- Trinitrotoluene => 4-Hydroxylamino-2,6-dinitrotoluene. Trinitrotoluene + 2 NADPH + 2 H+ <=> 4-Hydroxylamino-2,6-dinitrotoluene + 2 NADP+ + H2O (R08014, EC 1.-.-.-). Catalysed by N-ethylmaleimide reductase: I6I69_01685.
- Trinitrotoluene => 4-Hydroxylamino-2,6-dinitrotoluene. Trinitrotoluene + 2 NADH + 2 H+ <=> 4-Hydroxylamino-2,6-dinitrotoluene + 2 NAD+ + H2O (R08017, EC 1.-.-.-). Catalysed by N-ethylmaleimide reductase: I6I69_01685.
- Trinitrotoluene => 2-Hydroxylamino-4,6-dinitrotoluene. Trinitrotoluene + 2 NADH + 2 H+ <=> 2-Hydroxylamino-4,6-dinitrotoluene + 2 NAD+ + H2O (R08042, EC 1.-.-.-). Catalysed by N-ethylmaleimide reductase: I6I69_01685.
